A KEGG organism pathway
Organism: Euwallacea fornicatus (polyphagous shot-hole borer) (Eukaryotes > Animals > Insects > Coleoptera)
The steps and any description are KEGG's general ones. This genome's genes are matched to them by orthology.
Only part of this genome's gene assignments is listed here.

[Interactions and regulation (reference wiring, genes placed by orthology)]
Cubn binds 136342494 [AMN].
Cyanocobalamin/Methylcobalamin/Cobamide coenzyme binds Cubn.

[Genes]
MRP (136343131): ATP-binding cassette, subfamily C (CFTR/MRP), member 1 [K05665; EC 7.6.2.3]
136348338: ATP-binding cassette, subfamily C (CFTR/MRP), member 1 [K05665; EC 7.6.2.3]
136341340: scavenger receptor class B member 1-like isoform X1 [K13885]
136342633: scavenger receptor class B member 1-like isoform X1 [K13885]
136342651: scavenger receptor class B member 1-like [K13885]
dsb (136345176): lysosome membrane protein 2 isoform X1 [K13885]
136348661: pancreatic triacylglycerol lipase-like isoform X1 [K14073; EC 3.1.1.3]
136340522: probable peptidoglycan muropeptide transporter SLC46 [K14613]
Cubn (136350771): cubilin [K14616]
136349134: phospholipase B1, membrane-associated [K14621; EC 3.1.1.4, 3.1.1.5]
136342494: protein amnionless [K18259]

Name of this pathway: Vitamin digestion and absorption - Euwallacea fornicatus (polyphagous shot-hole borer)
KEGG pathway efor04977
Class: Organismal Systems > Digestive system
